L-threonine biosynthesis in Brucella thiophenivorans

Class: Amino-acid biosynthesis. Proteins placed by automatic annotation (unreviewed entries).

Sub-pathway: L-threonine from L-aspartate
Step 1 of 5: aspartate kinase (EC 2.7.2.4). Genes: CEV31_0894 (A0A256G0K3)
  L-aspartate + ATP = 4-phospho-L-aspartate + ADP [RHEA:23776]
Step 2 of 5: aspartate-semialdehyde dehydrogenase (EC 1.2.1.11). Genes: asd (CEV31_3424, A0A256FES2)
  L-aspartate 4-semialdehyde + phosphate + NADP(+) = 4-phospho-L-aspartate + NADPH + H(+) [RHEA:24284]
Step 4 of 5: homoserine kinase (EC 2.7.1.39). Genes: thrB (CEV31_1749, A0A256FZQ0)
  L-homoserine + ATP = O-phospho-L-homoserine + ADP + H(+) [RHEA:13985]
Step 5 of 5: threonine synthase (EC 4.2.3.1). Genes: thrC (CEV31_1759, A0A256FZQ5)
  O-phospho-L-homoserine + H2O = L-threonine + phosphate [RHEA:10840]

Not placed at a step:
Other members. Genes: CEV31_0173 (A0A256G6B4)
